Fatty acids biosynthesis in Nitrosomonas europaea ATCC 19718

Genome GCF_000009145.1 (Betaproteobacteria); 15 of 15 orthologous groups present.

- AccA, Acetyl-CoA carboxylase alpha subunit (COG0825; EC 6.4.1.2): ALW85_RS05325 (WP_011111630.1, 322 aa)
  hydrogencarbonate + acetyl-CoA + ATP = malonyl-CoA + ADP + phosphate + H(+)
- AccB, Biotin carboxyl carrier protein (COG0511): ALW85_RS03415 (WP_011111275.1, 152 aa), ALW85_RS12610 (WP_011112890.1, 1211 aa)
- AccC, Biotin carboxylase (COG0439; EC 6.3.4.14): ALW85_RS03420 (WP_011111276.1, 452 aa)
  N(6)-biotinyl-L-lysyl-[protein] + hydrogencarbonate + ATP = N(6)-carboxybiotinyl-L-lysyl-[protein] + ADP + phosphate + H(+)
- AccD, Acetyl-CoA carboxylase beta subunit (COG0777; EC 6.4.1.2): ALW85_RS03630 (WP_011111316.1, 297 aa)
  hydrogencarbonate + acetyl-CoA + ATP = malonyl-CoA + ADP + phosphate + H(+)
- FabD, Malonyl CoA-acyl carrier protein transacylase (COG0331; EC 2.3.1.39): ALW85_RS08595 (WP_011112204.1, 312 aa)
  holo-[ACP] + malonyl-CoA = malonyl-[ACP] + CoA
- FabH, 3-oxoacyl-[acyl-carrier-protein] synthase III (COG0332; EC 2.3.1.41;EC 2.3.1.180): ALW85_RS08590 (WP_280512952.1, 320 aa)
  a fatty acyl-[ACP] + malonyl-[ACP] + H(+) = a 3-oxoacyl-[ACP] + holo-[ACP] + CO2; malonyl-[ACP] + acetyl-CoA + H(+) = 3-oxobutanoyl-[ACP] + CO2 + CoA
- FabG, 3-oxoacyl-[acyl-carrier-protein] reductase (COG1028; EC 1.1.1.100): ALW85_RS00160 (WP_011110681.1, 242 aa), ALW85_RS03445 (WP_011111281.1, 232 aa), ALW85_RS06050 (WP_011111756.1, 246 aa), ALW85_RS07270 (WP_011111962.1, 2544 aa), ALW85_RS08175 (WP_011112131.1, 278 aa), ALW85_RS08600 (WP_011112205.1, 247 aa)
  a (3R)-hydroxyacyl-[ACP] + NADP(+) = a 3-oxoacyl-[ACP] + NADPH + H(+)
- FabA, 3-hydroxymyristoyl/3-hydroxydecanoyl-[acyl carrier protein] dehydratase (COG0764; EC 4.2.1.59): ALW85_RS08890 (WP_011112262.1, 153 aa)
  a (3R)-hydroxyacyl-[ACP] = a (2E)-enoyl-[ACP] + H2O
- FabI, Enoyl-[acyl-carrier-protein] reductase (COG0623; EC 1.3.1.9): ALW85_RS11515 (WP_011112698.1, 264 aa)
  a 2,3-saturated acyl-[ACP] + NAD(+) = a (2E)-enoyl-[ACP] + NADH + H(+)
- FabB, 3-oxoacyl-[acyl-carrier-protein] synthase (COG0304; EC 2.3.1.41): ALW85_RS08610 (WP_011112207.1, 413 aa)
  a fatty acyl-[ACP] + malonyl-[ACP] + H(+) = a 3-oxoacyl-[ACP] + holo-[ACP] + CO2
- PaaJ, Acetyl-CoA acetyltransferase (COG0183; EC 2.3.1.9): ALW85_RS07980 (WP_011112093.1, 400 aa), ALW85_RS11820 (WP_011112753.1, 392 aa)
  2 acetyl-CoA = acetoacetyl-CoA + CoA
- FadB, 3-hydroxyacyl-CoA dehydrogenase (COG1250; EC 1.1.1.35): ALW85_RS07985 (WP_143023750.1, 837 aa)
  a (3S)-3-hydroxyacyl-CoA + NAD(+) = a 3-oxoacyl-CoA + NADH + H(+)
- CaiD, Enoyl-CoA hydratase/carnithine racemase (COG1024; EC 4.2.1.17;EC 4.2.1.149): ALW85_RS07985 (WP_143023750.1, 837 aa)
  (1) a 4-saturated-(3S)-3-hydroxyacyl-CoA = a (3E)-enoyl-CoA + H2O. (2) a (3S)-3-hydroxyacyl-CoA = a (2E)-enoyl-CoA + H2O; (R)-carnitinyl-CoA = crotonobetainyl-CoA + H2O
- CaiA, Acyl-CoA dehydrogenase (COG1960; EC 1.3.99.-): ALW85_RS08085 (WP_011112114.1, 777 aa), ALW85_RS12245 (WP_011112828.1, 399 aa)
- AcpP, Acyl carrier protein (COG0236): ALW85_RS07270 (WP_011111962.1, 2544 aa), ALW85_RS08605 (WP_086935149.1, 79 aa), ALW85_RS08640 (WP_041356797.1, 85 aa), ALW85_RS11290 (WP_011112661.1, 83 aa)
